# Nicotinate and nicotinamide metabolism - Bacteroidales bacterium CF
KEGG pathway bacc00760
Organism: Bacteroidales bacterium CF (Prokaryotes > Bacteria > Bacteroidota > unclassified Bacteroidales)
Derived from the reference map by orthology, which does not show that the pathway is active here.
Class: Metabolism > Metabolism of cofactors and vitamins

NAD biosynthesis, aspartate => quinolinate => NAD (module M00115, complete in this genome)
1. L-Aspartate => Iminoaspartate. L-Aspartate + Oxygen <=> Iminoaspartate + Hydrogen peroxide (R00481, EC 1.4.3.16). Catalysed by L-aspartate oxidase: nadB (BRDCF_p363).
2. Iminoaspartate => Quinolinate. Quinolinate + 2 H2O + Orthophosphate <=> Iminoaspartate + Glycerone phosphate (R04292, EC 2.5.1.72). Catalysed by quinolinate synthase: nadA (BRDCF_p361).
3. Quinolinate => Nicotinate D-ribonucleotide. Nicotinate D-ribonucleotide + Diphosphate + CO2 <=> Quinolinate + 5-Phospho-alpha-D-ribose 1-diphosphate (R03348, EC 2.4.2.19). Catalysed by nicotinate-nucleotide pyrophosphorylase (carboxylating): nadC (BRDCF_p362).
4. Nicotinate D-ribonucleotide <=> Deamino-NAD+. ATP + Nicotinate D-ribonucleotide <=> Diphosphate + Deamino-NAD+ (R03005, EC 2.7.7.18). Catalysed by nicotinate-nucleotide adenylyltransferase: nadD (BRDCF_p806).
5. Deamino-NAD+ => NAD+. ATP + Deamino-NAD+ + L-Glutamine + H2O <=> AMP + Diphosphate + NAD+ + L-Glutamate (R00257, EC 6.3.5.1). Catalysed by NAD+ synthase (glutamine-hydrolysing): nadE (BRDCF_p574).

Further reactions
Nicotinate D-ribonucleotide => Nicotinate D-ribonucleoside. Nicotinate D-ribonucleotide + H2O <=> Nicotinate D-ribonucleoside + Orthophosphate (R03346, EC 3.1.3.5). Catalysed by 5'-nucleotidase: BRDCF_p539; 5'/3'-nucleotidase: surE (BRDCF_p906).
Nicotinate D-ribonucleoside <=> Nicotinate. Nicotinate D-ribonucleoside + Orthophosphate <=> Nicotinate + alpha-D-Ribose 1-phosphate + H+ (R02295, EC 2.4.2.1). Catalysed by purine-nucleoside phosphorylase: punA (BRDCF_p1001).
Nicotinamide D-ribonucleotide <=> NAD+. ATP + Nicotinamide D-ribonucleotide <=> Diphosphate + NAD+ (R00137, EC 2.7.7.18). Catalysed by nicotinate-nucleotide adenylyltransferase: nadD.
NAD+ => NADP+. ATP + NAD+ <=> ADP + NADP+ (R00104, EC 2.7.1.23). Catalysed by NAD+ kinase: ppnK (BRDCF_p1559).
NAD+ => Nicotinamide. NAD+ + Histone N6-acetyl-L-lysine + H2O <=> Nicotinamide + Histone-L-lysine + O-Acetyl-ADP-ribose + H+ (R10633, EC 2.3.1.286). Catalysed by NAD-dependent protein deacetylase/lipoamidase: cobB (BRDCF_p1399).
NAD+ => Nicotinamide. NAD+ + Protein N6-acetyl-L-lysine + H2O <=> Nicotinamide + Protein lysine + O-Acetyl-ADP-ribose + H+ (R10634, EC 2.3.1.286). Catalysed by NAD-dependent protein deacetylase/lipoamidase: cobB.
Nicotinamide D-ribonucleotide => Nicotinamide-beta-riboside. Nicotinamide D-ribonucleotide + H2O <=> Nicotinamide-beta-riboside + Orthophosphate (R02323, EC 3.1.3.5). Catalysed by 5'-nucleotidase: BRDCF_p539; 5'/3'-nucleotidase: surE.
Nicotinamide-beta-riboside <=> Nicotinamide. Nicotinamide-beta-riboside + Orthophosphate <=> Nicotinamide + alpha-D-Ribose 1-phosphate (R02294, EC 2.4.2.1). Catalysed by purine-nucleoside phosphorylase: punA.

Modules complete in this genome
NAD biosynthesis, aspartate => quinolinate => NAD (M00115)
